ethanol degradation II

Organism: Cannabis sativa Purple Kush
Source: Csativa_pkCyc enzyme list, placed on PMN pathways by enzyme name (computationally predicted pathway/genome database)

Identifier: PWY66-21
Pathway class: Ethanol Degradation
Evidence in the reference record: computational

Summary (from the reference record of this pathway):
Trees, unlike herbaceous and lower plants, seem to have constitutively high levels of alcohol dehydrogenase activity in their leaves. Ethanol, the substrate for this enzyme, has been detected in the xylem sap of poplar [PMID 16666209], and ethanol levels in the transpiration stream may rise after fermentation occurs in flooded roots. Trees may use alcohol dehydrogenase-dependent oxidative ethanol degradation to recover the carbon and energy that are invested in ethanol production [PMID 12231807]. There is good evidence for the existence of this pathway in poplar. First of all, when radiolabeled ethanol is applied to exised leaves, labeled acetate is produced [PMID 12231807]. This could be achieved using alcohol dehydrogenase (depicted in this pathway) or catalase as shown in ethanol degradation IV. Alcohol dehydrogenase activity can be detected in poplar leaves, stems, and roots [PMID 16665586, 16666209], indicating that this version of the pathway is likely to exist. In humans, this ethanol degradation pathway begins with conversion of ethanol to acetaldehyde by cytosolic alcohol dehydrogenase. The resulting acetaldehyde passes into the mitochondrial compartment where it is converted to acetate (by mitochondrial aldehyde dehydrogenase).. Plants have both cytosolic and mitochondrial aldehyde dehydrogenases [PMID 16656475] and it is not clear what subcellular movements of intermediate compounds occur in poplar. Experimental support for the last step in this pathway has also been obtained. Labeled TCA cycle intermediates can be identified during ethanol feeding experiments, which is consistent with the labeled acetate being converted to acetyl-CoA and then fed into primary metabolism [PMID 12231807]. Four distinct human ethanol degradation pathways have been described - three oxidative pathways and one nonoxidative pathway (see MetaCyc). The exact set of ethanol degradation mechanisms present in poplar trees have not yet been determined.

Reaction steps:
1. ethanol + NAD+ <=> acetaldehyde + NADH + H+ (EC 1.1.1.1; ALCOHOL-DEHYDROG-RXN)
   enzyme: alcohol dehydrogenase, encoded by PK26190.1, PK21677.1, PK04859.1, PK27159.1, PK08708.1, PK00556.1, PK14617.1, PK23638.1, PK09732.1, PK01493.1, PK06669.1, PK30029.1, PK06110.1, PK12318.1
2. acetaldehyde + H2O + NAD+ => acetate + NADH + 2 H+ (EC 1.2.1.3; RXN66-3)
   no enzyme is linked to this step in the database
3. coenzyme A + acetate + ATP <=> acetyl-CoA + diphosphate + AMP (EC 6.2.1.1; ACETATE--COA-LIGASE-RXN)
   enzyme: acetyl-CoA synthetase (AMP-forming), encoded by PK04131.1, PK10911.1, PK23039.1, PK21633.1, PK22730.1, PK17110.1, PK19579.1, PK04797.1

Genes (22): PK26190.1, PK21677.1, PK04859.1, PK27159.1, PK08708.1, PK00556.1, PK14617.1, PK23638.1, PK09732.1, PK01493.1, PK06669.1, PK30029.1, PK06110.1, PK12318.1, PK04131.1, PK10911.1, PK23039.1, PK21633.1, PK22730.1, PK17110.1, PK19579.1, PK04797.1
